Pathway: Nucleotide excision repair - Wenyingzhuangia fucanilytica
KEGG pathway wfu03420
Organism: Wenyingzhuangia fucanilytica (Prokaryotes > Bacteria > Bacteroidota > Wenyingzhuangia)
Derived from the reference map by orthology, which does not show that the pathway is active here.
Class: Genetic Information Processing > Replication and repair

Nucleotide excision repair (NER) is a mechanism to recognize and repair bulky DNA damage caused by compounds, environmental carcinogens, and exposure to UV-light. In humans hereditary defects in the NER pathway are linked to at least three diseases: xeroderma pigmentosum (XP), Cockayne syndrome (CS), and trichothiodystrophy (TTD). The repair of damaged DNA involves at least 30 polypeptides within two different sub-pathways of NER known as transcription-coupled repair (TCR-NER) and global genome repair (GGR-NER). TCR refers to the expedited repair of lesions located in the actively transcribed strand of genes by RNA polymerase II (RNAP II). In GGR-NER the first step of damage recognition involves XPC-hHR23B complex together with XPE complex (in prokaryotes, uvrAB complex). The following steps of GGR-NER and TCR-NER are similar.

Genes:
  AXE80_13725: transcription-repair coupling factor [K03723; EC 5.6.2.4]
  AXE80_02145: ABC-ATPase UvrA [K03701]
  AXE80_06325: ABC-ATPase UvrA [K03701]
  AXE80_07760: excinuclease ABC subunit B [K03702]
  AXE80_13210: excinuclease ABC subunit C [K03703]
  AXE80_10265: ATP-dependent DNA helicase [K03657; EC 5.6.2.4]
  AXE80_08685: DNA ligase (NAD(+)) LigA [K01972; EC 6.5.1.2]
